Organism: Brachypodium distachyon
Source: MapMan bin assignment (PLAZA 5.0)

Genes assigned to this bin (1):
- LOC100823881 (anaphase-promoting complex subunit 7)

MapMan bin: Cell cycle organisation > mitosis and meiosis > metaphase to anaphase transition > Anaphase-Promoting Complex/Cyclosome (APC/C)-dependent ubiquitination > APC/C E3 ubiquitin protein ligase complex > arc lamp subcomplex > component APC7
Identifier: 13.3.3.1.1.2.3
Parent bin: Cell cycle organisation > mitosis and meiosis > metaphase to anaphase transition > Anaphase-Promoting Complex/Cyclosome (APC/C)-dependent ubiquitination > APC/C E3 ubiquitin protein ligase complex > arc lamp subcomplex
